Biotin biosynthesis in Glycomyces harbinensis

Class: Cofactor biosynthesis. Proteins placed by automatic annotation (unreviewed entries).

Sub-pathway: 7,8-diaminononanoate from 8-amino-7-oxononanoate (SAM route)
Step 1 of 1: adenosylmethionine--8-amino-7-oxononanoate transaminase (EC 2.6.1.62). Genes: bioA (SAMN05216270_102264, A0A1G6SS82)
  (8S)-8-amino-7-oxononanoate + S-adenosyl-L-methionine = S-adenosyl-4-methylsulfanyl-2-oxobutanoate + (7R,8S)-7,8-diammoniononanoate [RHEA:16861]

Sub-pathway: biotin from 7,8-diaminononanoate
Step 1 of 2: dethiobiotin synthase (EC 6.3.3.3). Genes: bioD (SAMN05216270_102262, A0A1G6SSR1)
  (7R,8S)-7,8-diammoniononanoate + CO2 + ATP = (4R,5S)-dethiobiotin + ADP + phosphate + 3 H(+) [RHEA:15805]
Step 2 of 2: biotin synthase (EC 2.8.1.6). Genes: bioB (SAMN05216270_111151, A0A1G6ZQ95)
  (4R,5S)-dethiobiotin + (sulfur carrier)-SH + 2 reduced [2Fe-2S]-[ferredoxin] + 2 S-adenosyl-L-methionine = (sulfur carrier)-H + biotin + 2 5'-deoxyadenosine + 2 L-methionine + 2 oxidized [2Fe-2S]-[ferredoxin] [RHEA:22060]
